One subsystem of EMBL GEMs Verminephrobacter eiseniae EF01 2, a genome-scale metabolic model of Verminephrobacter eiseniae EF01 2: 9 reactions and 12 genes.
The model file names no subsystems; reactions are grouped by the subsystem or pathway that their identifiers have in BiGG, VMH, KEGG or MetaCyc, so a group may be only a fragment of its pathway.

1. 4 hydroxybenzoate NADPHoxygen oxidoreductase  3 hydroxylating, EC 1.14.13.33
   4-Hydroxybenzoate + H+ + NADPH + O2 → H2O + NADP+ + 3,4-Dihydroxybenzoate  (cytosol)
   Genes: WP_011810319.1

2. Protocatechuate 3 4 dioxygenase, EC 1.13.11.3
   O2 + 3,4-Dihydroxybenzoate → 2 H+ + Cis,cis-Butadiene-1,2,4-tricarboxylate  (cytosol)

3. MUCCY kt, EC 5.5.1.2
   H+ + Cis,cis-Butadiene-1,2,4-tricarboxylate → 4-Carboxymuconolactone  (cytosol)
   Genes: WP_011812280.1

4. 4CMLCL kt, EC 4.1.1.44
   H+ + 4-Carboxymuconolactone → CO2 + 5-Oxo-4,5-dihydrofuran-2-acetate  (cytosol)
   Genes: WP_011810704.1

5. 3-oxoadipate enol-lactone hydrolase, EC 3.1.1.24
   H2O + 5-Oxo-4,5-dihydrofuran-2-acetate → H+ + 3-Oxoadipate  (cytosol)

6. 3-oxoadipate CoA-transferase, EC 2.8.3.6
   Succinyl-CoA + 3-Oxoadipate → 3-Oxoadipyl-CoA + Succinate  (cytosol)
   Genes: WP_011811718.1 and WP_011811719.1

7. Benzoate 1,2-dioxygenase, EC 1.14.12.10
   H+ + NADH + O2 + Benzoate → NAD+ + Cis-1,2-Dihydroxycyclohexa-3,5-diene-1-carboxylate  (cytosol)
   Genes: (WP_011809752.1 and WP_011810526.1) or (WP_011810410.1 and WP_011810420.1 and WP_011810526.1) or (WP_011810410.1 and WP_011810526.1 and WP_041949940.1)

8. 1,2-dihydrodihydroxybenzoate dehydrogenase, EC 1.3.1.25
   NAD+ + Cis-1,2-Dihydroxycyclohexa-3,5-diene-1-carboxylate → CO2 + NADH + Catechol  (cytosol)

9. Vanillateoxygen oxidoreductase  demethylating, EC 1.14.13.82
   H+ + NADH + O2 + Vanillate → Formaldehyde + H2O + NAD+ + 3,4-Dihydroxybenzoate  (cytosol)
   Genes: WP_011809252.1 and WP_011810657.1

Genes: WP_011811718.1, WP_011811719.1, WP_011810704.1, WP_011810319.1, WP_011809752.1, WP_011810526.1, WP_011810410.1, WP_011810420.1, WP_041949940.1, WP_011812280.1, WP_011809252.1, WP_011810657.1

Subsystem: Aromatic Compounds Degradation, B Ketoadipate pathway